AMP biosynthesis via de novo pathway in Lentinus brumalis

Class: Purine metabolism. Proteins placed by automatic annotation (unreviewed entries).

Sub-pathway: AMP from IMP
Step 1 of 2: adenylosuccinate synthase (EC 6.3.4.4). Genes: OH76DRAFT_1438561 (A0A371DBC6)
  IMP + L-aspartate + GTP = N(6)-(1,2-dicarboxyethyl)-AMP + GDP + phosphate + 2 H(+) [RHEA:15753]
Step 2 of 2: adenylosuccinate lyase (EC 4.3.2.2). Genes: OH76DRAFT_1467255 (A0A371CLX3)
  (2S)-2-[5-amino-1-(5-phospho-beta-D-ribosyl)imidazole-4-carboxamido]succinate = 5-amino-1-(5-phospho-beta-D-ribosyl)imidazole-4-carboxamide + fumarate [RHEA:23920]
  N(6)-(1,2-dicarboxyethyl)-AMP = fumarate + AMP [RHEA:16853]
